Phenylalanine metabolism - Cyclonatronum proteinivorum
KEGG pathway cprv00360
Organism: Cyclonatronum proteinivorum (Prokaryotes > Bacteria > Balneolota > Cyclonatronum)
Derived from the reference map by orthology, which does not show that the pathway is active here.
Class: Metabolism > Amino acid metabolism

[Reactions]
* 4-Hydroxy-2-oxopentanoate => Acetaldehyde. Acetaldehyde + Pyruvate <=> 4-Hydroxy-2-oxopentanoate (R00750, EC 4.1.3.39). Catalysed by 4-hydroxy 2-oxovalerate aldolase: CYPRO_2437, CYPRO_2456.
* 2-(1,2-Epoxy-1,2-dihydrophenyl)acetyl-CoA <=> 2-Oxepin-2(3H)-ylideneacetyl-CoA (R09837, EC 5.3.3.18). Catalysed by 2-(1,2-epoxy-1,2-dihydrophenyl)acetyl-CoA isomerase: CYPRO_0864.
* 3-Oxo-5,6-dehydrosuberyl-CoA => 5-Carboxy-2-pentenoyl-CoA. 3-Oxo-5,6-dehydrosuberyl-CoA + CoA <=> 5-Carboxy-2-pentenoyl-CoA + Acetyl-CoA (R09839, EC 2.3.1.223). Catalysed by 2-(1,2-epoxy-1,2-dihydrophenyl)acetyl-CoA isomerase: CYPRO_0864.
* (3S)-3-Hydroxyadipyl-CoA => 3-Oxoadipyl-CoA. (3S)-3-Hydroxyadipyl-CoA + NAD+ <=> 3-Oxoadipyl-CoA + NADH + H+ (R06941, EC 1.1.1.157). Catalysed by 3-hydroxybutyryl-CoA dehydrogenase: CYPRO_2009.
* Phenylpyruvate <=> L-Phenylalanine. L-Phenylalanine + 2-Oxoglutarate <=> Phenylpyruvate + L-Glutamate (R00694, EC 2.6.1.1, 2.6.1.9). Catalysed by aspartate aminotransferase: CYPRO_0307; histidinol-phosphate aminotransferase: CYPRO_1066, CYPRO_2371.
* Phenylpyruvate => 2-Hydroxyphenylacetate. Phenylpyruvate + Oxygen <=> 2-Hydroxyphenylacetate + CO2 (R01372, EC 1.13.11.27). Catalysed by 4-hydroxyphenylpyruvate dioxygenase: CYPRO_1805.
* L-Phenylalanine => 2-Phenylacetamide. L-Phenylalanine + Oxygen <=> 2-Phenylacetamide + CO2 (R00698, EC 1.11.1.21). Catalysed by catalase-peroxidase: CYPRO_3280.
* Phenethylamine <=> Phenylacetaldehyde. Phenethylamine + Oxygen + H2O <=> Phenylacetaldehyde + Ammonia + Hydrogen peroxide (R02613, EC 1.4.3.4). Catalysed by monoamine oxidase: CYPRO_0842.
* L-Phenylalanine => L-Tyrosine. Tetrahydrobiopterin + L-Phenylalanine + Oxygen <=> Dihydrobiopterin + L-Tyrosine + H2O (R01795, EC 1.14.16.1). Catalysed by phenylalanine-4-hydroxylase: CYPRO_1065.
